Organism: Elaeis guineensis
Source: MapMan bin assignment (PLAZA 5.0)

Genes assigned to this bin (4):
p5.00_sc00001_p0047, p5.00_sc00018_p0186, p5.00_sc00028_p0056, p5.00_sc00039_p0121

MapMan bin: Chromatin organisation > histone chaperone activities > histone chaperone (NAP)
Identifier: 12.2.6
Parent bin: Chromatin organisation > histone chaperone activities
